Carbohydrate-active enzymes of one genome, by CAZy family (locus or protein name [GenBank protein]).
Glycoside Hydrolases (GH) in 25 proteins; GlycosylTransferases (GT) in 15 proteins; Polysaccharide Lyases (PL) in 5 proteins; Carbohydrate Esterases (CE) in 2 proteins; Carbohydrate-Binding Modules (CBM) in 3 proteins

GH1
  NCTC8232_01780 (LacG) [VEE00644.1]
  NCTC8232_00628 (GmuD) [VED99523.1]
  NCTC8232_01563 (BglA) [VEE00436.1]
GH2
  NCTC8232_00636 (LacZ) [VED99531.1]
GH13
  NCTC8232_01912 (DexS) [VEE00770.1]
  NCTC8232_01823 (DexB) [VEE00685.1]
GH18
  NCTC8232_00384 (EndoS) [VED99294.1]
GH23
  NCTC8232_00993 [VED99882.1]
GH25
  NCTC8232_01543 (Amid_2) [VEE00417.1]
GH32
  NCTC8232_00382 (ScrB) [VED99292.1]
GH38
  NCTC8232_00624 (MngB) [VED99519.1]
GH73
  NCTC8232_01383 (Lytg_2) [VEE00258.1]
  NCTC8232_01247 [VEE00127.1]
  NCTC8232_00879 (Lytg_1) [VED99771.1]
  NCTC8232_01484 (Lytg_3) [VEE00358.1]
  NCTC8232_01246 (Mur1.2) [VEE00126.1]
  NCTC8232_00417 (Amid_1) [VED99327.1]
GH77
  NCTC8232_00812 (MalQ) [VED99704.1]
GH84
  NCTC8232_00627 (HyL) [VED99522.1]
GH88
  NCTC8232_01462 (UgL) [VEE00337.1]
GH125
  NCTC8232_00625 [VED99520.1]
GHnc
  NCTC8232_00512 [VED99420.1]
  NCTC8232_01067 [VED99954.1]
  NCTC8232_01969 (IsaA) [VEE00827.1]
GT2
  NCTC8232_01978 (HasA) [VEE00836.1]
  NCTC8232_01313 (HyaD) [VEE00190.1]
  NCTC8232_01316 (RgpbC) [VEE00193.1]
  NCTC8232_01310 [VEE00187.1]
  NCTC8232_01614 (YfdH) [VEE00486.1]
GT4
  NCTC8232_01608 (YwaG) [VEE00480.1]
  NCTC8232_01317 (RgpaC) [VEE00194.1]
  NCTC8232_01609 [VEE00481.1]
GT28
  NCTC8232_00681 (MurG) [VED99575.1]
GT35
  NCTC8232_00813 (GlgP) [VED99705.1]
GT51
  NCTC8232_00576 (Pbp1A) [VED99483.1]
  NCTC8232_01882 (PonA) [VEE00742.1]
  NCTC8232_00129 (PbpD) [VED99050.1]
GT81
  NCTC8232_01580 [VEE00453.1]
GT119
  NCTC8232_01477 (FtsW) [VEE00351.1]
PL12
  NCTC8232_01466 [VEE00341.1]
PL16
  NCTC8232_01491 [VEE00365.1]
  NCTC8232_01074 [VED99961.1]
  NCTC8232_01390 [VEE00265.1]
  NCTC8232_00506 [VED99414.1]
CE4
  NCTC8232_00760 (DeadD) [VED99652.1]
CE9
  NCTC8232_00540 (NagA) [VED99448.1]
CBM41+CBM41+CBM48+GH13
  NCTC8232_01822 (PulA) [VEE00684.1]
CBM50
  NCTC8232_01648 [VEE00520.1]

This is Streptococcus pyogenes NCTC8232.